Hexose metabolism in Nicotiana sylvestris

Class: Carbohydrate metabolism. Proteins placed by automatic annotation (unreviewed entries).

Member: aldose 1-epimerase (EC 5.1.3.3). Genes: LOC104217791 (A0A1U7VEC8), LOC104228655 (A0A1U7WQ90), LOC104228653 (A0A1U7WYZ0), LOC138868075 (A0A1U7WYZ5), LOC138868077 (A0A1U7WZ00), LOC104249010 (A0A1U7YNW1)
  alpha-D-glucose = beta-D-glucose [RHEA:10264]
Member: hexokinase (EC 2.7.1.1). Genes: LOC104241776 (A0A1U7XSI5)
  a D-hexose + ATP = a D-hexose 6-phosphate + ADP + H(+) [RHEA:22740]
  D-fructose + ATP = D-fructose 6-phosphate + ADP + H(+) [RHEA:16125]
Other members. Genes: LOC104221855 (A0A1U7W9J6), LOC104226913 (A0A1U7WSV0), LOC104248401 (A0A1U7YGL6), LOC104244840 (A0A1U7YIJ5)
